Organism: Trichophyton interdigitale MR816. Proteins placed by automatic annotation (unreviewed entries).

Sub-pathway: alpha-D-mannose 1-phosphate from D-fructose 6-phosphate
Step 1 of 2: mannose-6-phosphate isomerase (EC 5.3.1.8). Genes: H109_07552 (A0A059IYG5)
  D-mannose 6-phosphate = D-fructose 6-phosphate [RHEA:12356]
Step 2 of 2: phosphomannomutase (EC 5.4.2.8). Genes: H109_04451 (A0A059J778)
  alpha-D-mannose 1-phosphate = D-mannose 6-phosphate [RHEA:11140]

Sub-pathway: GDP-alpha-D-mannose from alpha-D-mannose 1-phosphate (GTP route)
Step 1 of 1: mannose-1-phosphate guanylyltransferase (EC 2.7.7.13). Genes: H109_01115 (A0A059JI11)
  alpha-D-mannose 1-phosphate + GTP + H(+) = GDP-alpha-D-mannose + diphosphate [RHEA:15229]

Pathway: GDP-alpha-D-mannose biosynthesis (nucleotide-sugar biosynthesis) in Trichophyton interdigitale MR816.
